Morphine addiction - Pteropus alecto (black flying fox)
KEGG pathway pale05032
Organism: Pteropus alecto (black flying fox) (Eukaryotes > Animals > Mammals > Chiroptera)
The steps and any description are KEGG's general ones. This genome's genes are matched to them by orthology.
Class: Human Diseases > Substance dependence

Morphine is an alkaloid from the plant extracts of opium poppy. Although morphine is highly effective for the treatment of pain, it is also known to be intensely addictive. We now know that the most important brain-reward circuit involves dopamine (DA) -containing neurons in the ventral tegmental area (VTA) of the midbrain and their target areas in the limbic forebrain, in particular, the nucleus accumbens (NAc) and frontal regions of cerebral cortex. Morphine can cause indirect excitation of VTA dopamine neurons by reducing inhibitory synaptic transmission mediated by GABAergic neurons. The chronic use of morphine is characterized by adaptive changes in neurons and neuronal communication; such adaptations (e.g., 'superactivation' of adenylyl cyclase) must underlie altered behaviour associated with morphine dependence and withdrawal syndrome, as well as drug-induced craving and relapse to drug use.

## Interactions and regulation (reference wiring, genes placed by orthology)
* 4-Aminobutanoate activates GABRA3 group (GABRA3, GABRA5, GABRA6, GABRA2, GABRA1, GABRA4, GABRB3, GABRB2, GABRB1, GABRG1, GABRG2, GABRG3, GABRD, GABRE, GABRQ, GABRP, GABRR3, GABRR2, GABRR1) and GABBR2/GABBR1.
* GABBR2/GABBR1 activates GNAI1 group (GNAI1, GNAI3, GNAI2, GNAO1, GNB1, GNB2, GNB3, GNB4, GNB5, GNG2, GNG3, GNG4, GNG5, GNG7, GNG8, GNG10, GNG11, GNG14, GNG12, GNG13, GNGT1, GNGT2).
* GNAI1 group activates KCNJ6.
* Morphine sulfate (USP)/Morphine hydrochloride hydrate (JP19)/Morphine (BAN) activates OPRM1.
* OPRM1 activates GNAI1 group.
* GNAI1 group activates KCNJ3 group (KCNJ3, KCNJ6, KCNJ9, KCNJ5).
* GNAI1 group inhibits ADCY1 group (ADCY1, ADCY2, ADCY3, ADCY4, ADCY5, ADCY6, ADCY7, ADCY8, ADCY9) and CACNA1A/CACNA1B.
* ADCY1 group activates 3',5'-Cyclic AMP.
* 3',5'-Cyclic AMP activates PRKACB/PRKACA.
* GRK3 group (GRK3, GRK2, GRK5, GRK6, GRK4) activates OPRM1 by phosphorylation.
* OPRM1 activates 102884106 [GNAS]/102889764 [GNAS].
* GNAI1 group activates ADCY1 group.
* PRKACB/PRKACA activates GNAI1 group by phosphorylation.
* 102884106 [GNAS]/102889764 [GNAS] activates ADCY1 group.
* Dopamine activates DRD1.
* DRD1 activates 102884106 [GNAS]/102889764 [GNAS].
* ARRB2/ARRB1 binds OPRM1.
* PRKCA/PRKCB/PRKCG activates ADCY1 group.
* PRKCA/PRKCB/PRKCG activates GNAI1 group by phosphorylation.
* Adenosine activates ADORA1.

## Genes
* GRK3 (102881239): beta-adrenergic receptor kinase 2 isoform X1 [K00910; EC 2.7.11.15]
* GRK2 (102893733): beta-adrenergic receptor kinase 1 isoform X2 [K00910; EC 2.7.11.15]
* PRKCA (102887078): protein kinase C alpha type [K02677; EC 2.7.11.13]
* DRD1 (102897814): D(1A) dopamine receptor [K04144]
* OPRM1 (102893345): mu-type opioid receptor isoform X2 [K04215]
* ADORA1 (102881697): adenosine receptor A1 [K04265]
* CACNA1A (102891789): voltage-dependent P/Q-type calcium channel subunit alpha-1A [K04344]
* PRKACB (102877853): cAMP-dependent protein kinase catalytic subunit beta isoform X1 [K04345; EC 2.7.11.11]
* PRKACA (102886679): cAMP-dependent protein kinase catalytic subunit alpha [K04345; EC 2.7.11.11]
* GNG14 (102877921): putative guanine nucleotide-binding protein G(I)/G(S)/G(O) subunit gamma-14 [K04347]
* GNG12 (102886682): guanine nucleotide-binding protein G(I)/G(S)/G(O) subunit gamma-12 [K04347]
* ARRB2 (102896478): beta-arrestin-2 isoform X1 [K04439]
* ARRB1 (102897164): beta-arrestin-1 [K04439]
* GNAO1 (102884654): guanine nucleotide-binding protein G(o) subunit alpha isoform X2 [K04534]
* GNB1 (102883771): guanine nucleotide-binding protein G(I)/G(S)/G(T) subunit beta-1 [K04536]
* GNB2 (102882744): guanine nucleotide-binding protein G(I)/G(S)/G(T) subunit beta-2 [K04537]
* GNB4 (102890410): guanine nucleotide-binding protein subunit beta-4 [K04538]
* GNB5 (102881664): guanine nucleotide-binding protein subunit beta-5 [K04539]
* GNG3 (102888735): guanine nucleotide-binding protein G(I)/G(S)/G(O) subunit gamma-3 [K04540]
* GNG4 (102889599): guanine nucleotide-binding protein G(I)/G(S)/G(O) subunit gamma-4 [K04541]
* GNG5 (102879439): guanine nucleotide-binding protein G(I)/G(S)/G(O) subunit gamma-5 [K04542]
* GNG7 (102886041): guanine nucleotide-binding protein G(I)/G(S)/G(O) subunit gamma-7 [K04543]
* GNG8 (112479655): guanine nucleotide-binding protein G(I)/G(S)/G(O) subunit gamma-8 isoform X1 [K04544]
* GNG10 (107196679): guanine nucleotide-binding protein G(I)/G(S)/G(O) subunit gamma-10 [K04545]
* GNG11 (102898925): guanine nucleotide-binding protein G(I)/G(S)/G(O) subunit gamma-11 [K04546]
* GNG13 (102892764): guanine nucleotide-binding protein G(I)/G(S)/G(O) subunit gamma-13 isoform X6 [K04547]
* GNGT1 (102898674): guanine nucleotide-binding protein G(T) subunit gamma-T1 [K04548]
* GNGT2 (102881686): guanine nucleotide-binding protein G(I)/G(S)/G(O) subunit gamma-T2 [K04549]
* GABBR2 (102881192): gamma-aminobutyric acid type B receptor subunit 2 [K04615]
* GABBR1 (102896532): gamma-aminobutyric acid type B receptor subunit 1 isoform X1 [K04615]
* GNAI1 (102885642): guanine nucleotide-binding protein G(i) subunit alpha-1 [K04630]
* GNAI3 (102892785): guanine nucleotide-binding protein G(k) subunit alpha [K04630]
* GNAI2 (102898665): guanine nucleotide-binding protein G(i) subunit alpha-2 [K04630]
* 102884106: neuroendocrine secretory protein 55-like [K04632]
* 102889764: guanine nucleotide-binding protein G(s) subunit alpha isoforms XLas [K04632]
* CACNA1B (102877847): voltage-dependent N-type calcium channel subunit alpha-1B [K04849]
* KCNJ3 (102898716): G protein-activated inward rectifier potassium channel 1 isoform X1 [K04997]
* KCNJ5 (102877748): G protein-activated inward rectifier potassium channel 4 [K04999]
* KCNJ6 (102887850): G protein-activated inward rectifier potassium channel 2 [K05000]
* KCNJ9 (102885617): G protein-activated inward rectifier potassium channel 3 [K05002]
* GABRA3 (102879456): gamma-aminobutyric acid receptor subunit alpha-3 [K05175]
* GABRA5 (102886063): gamma-aminobutyric acid receptor subunit alpha-5 [K05175]
* GABRA6 (102886965): gamma-aminobutyric acid receptor subunit alpha-6 [K05175]
* GABRA2 (102887203): gamma-aminobutyric acid receptor subunit alpha-2 isoform X1 [K05175]
* GABRA1 (102887223): gamma-aminobutyric acid receptor subunit alpha-1 isoform X2 [K05175]
* GABRA4 (102887452): gamma-aminobutyric acid receptor subunit alpha-4 isoform X1 [K05175]
* GABRB3 (102886303): gamma-aminobutyric acid receptor subunit beta-3 isoform X1 [K05181]
* GABRB2 (102886379): gamma-aminobutyric acid receptor subunit beta-2 isoform X1 [K05181]
* GABRB1 (102888038): gamma-aminobutyric acid receptor subunit beta-1 isoform X1 [K05181]
* GABRD (102884448): gamma-aminobutyric acid receptor subunit delta [K05184]
* GABRE (102879206): gamma-aminobutyric acid receptor subunit epsilon isoform X2 [K05185]
* GABRG1 (102886943): gamma-aminobutyric acid receptor subunit gamma-1 [K05186]
* GABRG2 (102887807): gamma-aminobutyric acid receptor subunit gamma-2 isoform X1 [K05186]
* GABRG3 (102887895): gamma-aminobutyric acid receptor subunit gamma-3 [K05186]
* GABRP (102892816): gamma-aminobutyric acid receptor subunit pi [K05189]
* GABRR3 (102881852): gamma-aminobutyric acid receptor subunit rho-3 [K05190]
* GABRR2 (102885977): gamma-aminobutyric acid receptor subunit rho-2 [K05190]
* GABRR1 (102886220): gamma-aminobutyric acid receptor subunit rho-1 isoform X1 [K05190]
* GABRQ (102881424): gamma-aminobutyric acid receptor subunit theta [K05192]
* GNB3 (102893506): guanine nucleotide-binding protein G(I)/G(S)/G(T) subunit beta-3 [K07825]
* GNG2 (102886028): guanine nucleotide-binding protein G(I)/G(S)/G(O) subunit gamma-2 [K07826]
* ADCY1 (102887497): adenylate cyclase type 1 [K08041; EC 4.6.1.1]
* ADCY2 (102893265): adenylate cyclase type 2 [K08042; EC 4.6.1.1]
* ADCY3 (102886232): adenylate cyclase type 3 [K08043; EC 4.6.1.1]
* ADCY4 (102890575): adenylate cyclase type 4 [K08044; EC 4.6.1.1]
* ADCY5 (102897495): adenylate cyclase type 5 [K08045; EC 4.6.1.1]
* ADCY6 (102890588): adenylate cyclase type 6 isoform X2 [K08046; EC 4.6.1.1]
* ADCY7 (102881535): adenylate cyclase type 7 [K08047; EC 4.6.1.1]
* ADCY8 (102896789): adenylate cyclase type 8 isoform X1 [K08048; EC 4.6.1.1]
* ADCY9 (102885676): adenylate cyclase type 9 [K08049; EC 4.6.1.1]
* GRK5 (102877766): G protein-coupled receptor kinase 5 [K08291; EC 2.7.11.16]
* GRK6 (102881935): G protein-coupled receptor kinase 6 isoform X3 [K08291; EC 2.7.11.16]
* GRK4 (102893603): G protein-coupled receptor kinase 4 isoform X3 [K08291; EC 2.7.11.16]
* PDE4C (102883433): cAMP-specific 3',5'-cyclic phosphodiesterase 4C [K13293; EC 3.1.4.53]
* PDE4B (102883499): cAMP-specific 3',5'-cyclic phosphodiesterase 4B isoform X1 [K13293; EC 3.1.4.53]
* PDE4A (102895121): cAMP-specific 3',5'-cyclic phosphodiesterase 4A isoform X1 [K13293; EC 3.1.4.53]
* PDE4D (102898973): cAMP-specific 3',5'-cyclic phosphodiesterase 4D isoform X4 [K13293; EC 3.1.4.53]
* PDE3B (102894289): cGMP-inhibited 3',5'-cyclic phosphodiesterase B [K13296; EC 3.1.4.17]
* PDE11A (102893281): dual 3',5'-cyclic-AMP and -GMP phosphodiesterase 11A [K13298; EC 3.1.4.17, 3.1.4.35]
* PDE1A (102877768): calcium/calmodulin-dependent 3',5'-cyclic nucleotide phosphodiesterase 1A isoform X1 [K13755; EC 3.1.4.17]
* PDE1B (102884958): calcium/calmodulin-dependent 3',5'-cyclic nucleotide phosphodiesterase 1B isoform X1 [K13755; EC 3.1.4.17]
* PDE1C (102890067): calcium/calmodulin-dependent 3',5'-cyclic nucleotide phosphodiesterase 1C isoform X3 [K13755; EC 3.1.4.17]
* SLC32A1 (102894523): vesicular inhibitory amino acid transporter [K15015]
* PDE2A (102895170): cGMP-dependent 3',5'-cyclic phosphodiesterase [K18283; EC 3.1.4.17]
* PDE7B (102880094): cAMP-specific 3',5'-cyclic phosphodiesterase 7B [K18436; EC 3.1.4.53]
* PDE7A (102886869): high affinity cAMP-specific 3',5'-cyclic phosphodiesterase 7A isoform X2 [K18436; EC 3.1.4.53]
* PDE8A (102891335): high affinity cAMP-specific and IBMX-insensitive 3',5'-cyclic phosphodiesterase 8A [K18437; EC 3.1.4.53]
* PDE8B (102893743): high affinity cAMP-specific and IBMX-insensitive 3',5'-cyclic phosphodiesterase 8B [K18437; EC 3.1.4.53]
* PDE10A (102889492): cAMP and cAMP-inhibited cGMP 3',5'-cyclic phosphodiesterase 10A [K18438; EC 3.1.4.17, 3.1.4.35]
* PDE3A (102888167): cGMP-inhibited 3',5'-cyclic phosphodiesterase A isoform X1 [K19021; EC 3.1.4.17]
* PRKCB (102880663): protein kinase C beta type [K19662; EC 2.7.11.13]
* PRKCG (102888961): protein kinase C gamma type [K19663; EC 2.7.11.13]
